A KEGG organism pathway
Organism: Crocosphaera watsonii (Prokaryotes > Bacteria > Cyanobacteriota > Crocosphaera)
Derived from the reference map by orthology, which does not show that the pathway is active here.

## Reactions
* Succinate + Quinone => Fumarate + Hydroquinone. Quinone + Succinate <=> Hydroquinone + Fumarate (R02164, EC 1.3.5.1). Catalysed by succinate dehydrogenase flavoprotein subunit: CwatDRAFT_4134; succinate dehydrogenase iron-sulfur subunit: CwatDRAFT_1526; succinate dehydrogenase cytochrome b subunit: CwatDRAFT_1807.
* Ubiquinone + NADH + H+ => Ubiquinol + NAD+. Ubiquinone + NADH + H+ + 4 H+ <=> Ubiquinol + NAD+ + 4 H+ (R11945, EC 7.1.1.2). Catalysed by NAD(P)H-quinone oxidoreductase subunit 1: CwatDRAFT_6237; NAD(P)H-quinone oxidoreductase subunit 2: CwatDRAFT_6309; NAD(P)H-quinone oxidoreductase subunit 3: CwatDRAFT_0729; NAD(P)H-quinone oxidoreductase subunit 4: CwatDRAFT_0934, CwatDRAFT_2712, CwatDRAFT_2733, CwatDRAFT_3920; NAD(P)H-quinone oxidoreductase subunit 4L: CwatDRAFT_6240; NAD(P)H-quinone oxidoreductase subunit 5: CwatDRAFT_2732, CwatDRAFT_4160; NAD(P)H-quinone oxidoreductase subunit 6: CwatDRAFT_6239; NAD(P)H-quinone oxidoreductase subunit H: CwatDRAFT_5155; NAD(P)H-quinone oxidoreductase subunit I: CwatDRAFT_6238; NAD(P)H-quinone oxidoreductase subunit J: CwatDRAFT_0731; NAD(P)H-quinone oxidoreductase subunit K: CwatDRAFT_0730; NAD(P)H-quinone oxidoreductase subunit L: CwatDRAFT_0505; NAD(P)H-quinone oxidoreductase subunit M: CwatDRAFT_2236; NAD(P)H-quinone oxidoreductase subunit N: CwatDRAFT_6376.

## Other genes on the map
* CwatDRAFT_4581: FAD-dependent pyridine nucleotide-disulphide oxidoreductase [K03885; EC 1.6.5.9]
* CwatDRAFT_5867: FAD-dependent pyridine nucleotide-disulphide oxidoreductase [K03885; EC 1.6.5.9]
* CwatDRAFT_6661: Protoheme IX farnesyltransferase [K02257; EC 2.5.1.141]
* CwatDRAFT_4109: Cytochrome c oxidase, subunit III [K02276; EC 7.1.1.9]
* CwatDRAFT_5389: Cytochrome c oxidase, subunit III [K02276; EC 7.1.1.9]
* CwatDRAFT_4108: Cytochrome-c oxidase [K02274; EC 7.1.1.9]
* CwatDRAFT_5388: Cytochrome-c oxidase [K02274; EC 7.1.1.9]
* CwatDRAFT_4107: Cytochrome-c oxidase [K02275; EC 7.1.1.9]
* CwatDRAFT_5386: Cytochrome c oxidase, subunit II:Cytochrome c oxidase, subunit II [K02275; EC 7.1.1.9]
* CwatDRAFT_6660: Cytochrome oxidase assembly [K02259; EC 1.17.99.9]
* CwatDRAFT_6289: ATP synthase F1, alpha subunit [K02111; EC 7.1.2.2, 7.2.2.1]
* CwatDRAFT_2096: ATP synthase F1, beta subunit [K02112; EC 7.1.2.2, 7.2.2.1]
* CwatDRAFT_6290: H+-transporting two-sector ATPase, gamma subunit [K02115]
* CwatDRAFT_6288: H+-transporting two-sector ATPase, delta (OSCP) subunit [K02113]
* CwatDRAFT_2097: H+-transporting two-sector ATPase, delta/epsilon subunit [K02114]
* CwatDRAFT_6284: H+-transporting two-sector ATPase, A subunit [K02108]
* CwatDRAFT_6286: H+-transporting two-sector ATPase, B/B' subunit [K02109]
* CwatDRAFT_6287: ATP synthase F0, subunit B [K02109]
* CwatDRAFT_6285: ATP synthase F0, C subunit [K02110]
* CwatDRAFT_2235: Inorganic diphosphatase [K01507; EC 3.6.1.1]
* CwatDRAFT_6491: Polyphosphate kinase [K00937; EC 2.7.4.1]

The pathway described above: Oxidative phosphorylation - Crocosphaera watsonii
KEGG pathway cwa00190
Class: Metabolism > Energy metabolism

## Modules complete in this genome
* NAD(P)H:quinone oxidoreductase, chloroplasts and cyanobacteria (M00145)
* Cytochrome c oxidase, prokaryotes (M00155)
* F-type ATPase, prokaryotes and chloroplasts (M00157)
